Dimethylallyl diphosphate biosynthesis in Pheucticus melanocephalus

Class: Isoprenoid biosynthesis. Proteins placed by automatic annotation (unreviewed entries).

Sub-pathway: dimethylallyl diphosphate from isopentenyl diphosphate
Step 1 of 1: isopentenyl-diphosphate Delta-isomerase (EC 5.3.3.2). Genes: Idi1 (PHEMEL_R03335, A0A7K7CYS5)
  isopentenyl diphosphate = dimethylallyl diphosphate [RHEA:23284]
